Organism: Pisum sativum
Source: MapMan bin assignment (PLAZA 5.0)

Genes assigned to this bin (1):
- Psat4g071960

MapMan bin: Protein modification > methylation > type-II arginine N-methyltransferase (PRMT7)
Identifier: 18.10.3
Parent bin: Protein modification > methylation
